Organism: Megasphaera elsdenii DSM 20460. Proteins placed by automatic annotation (unreviewed entries).

Sub-pathway: spermidine from putrescine
Step 1 of 1: spermidine synthase (EC 2.5.1.16). Genes: speE (MELS_0168, G0VRE6)
  S-adenosyl 3-(methylsulfanyl)propylamine + putrescine = S-methyl-5'-thioadenosine + spermidine + H(+) [RHEA:12721]

Pathway: spermidine biosynthesis (amine and polyamine biosynthesis) in Megasphaera elsdenii DSM 20460.
